A KEGG organism pathway
Organism: Actinocatenispora sera (Prokaryotes > Bacteria > Actinomycetota > Actinocatenispora)
The steps and any description are KEGG's general ones. This genome's genes are matched to them by orthology.

[Reaction sequence 1]
1) L-Serine + L-Homocysteine => L-Cystathionine. L-Serine + L-Homocysteine <=> L-Cystathionine + H2O (R01290, EC 4.2.1.22). Catalysed by cystathionine beta-synthase: Asera_01590.
2) L-Cystathionine => L-Cysteine. L-Cystathionine + H2O <=> L-Cysteine + Ammonia + 2-Oxobutanoate (R01001, EC 4.4.1.1). Catalysed by cystathionine gamma-lyase: cysA (Asera_52600).

[Reaction sequence 2 (genes listed for only part of it)]
1) L-Methionine => S-Adenosyl-L-methionine. Orthophosphate + Diphosphate + S-Adenosyl-L-methionine <=> ATP + L-Methionine + H2O (R00177, EC 2.5.1.6). Catalysed by S-adenosylmethionine synthetase: metK (Asera_46680).
2) S-Adenosyl-L-methionine => S-Adenosyl-L-homocysteine. Reaction R04858. No gene is listed for this step.
3) S-Adenosyl-L-homocysteine => L-Homocysteine. S-Adenosyl-L-homocysteine + H2O <=> Adenosine + L-Homocysteine (R00192, EC 3.13.2.1). Catalysed by adenosylhomocysteinase: ahcY_1 (Asera_35770), ahcY_2 (Asera_35800).
4) L-Serine + L-Homocysteine => L-Cystathionine. Reaction R01290 (Asera_01590), as in step 1 of reaction sequence 1.

[Reaction sequence 3 (genes listed for only part of it)]
1) Tetrahydrofolate <=> 5,10-Methylenetetrahydrofolate. 5,10-Methylenetetrahydrofolate + Glycine + H2O <=> Tetrahydrofolate + L-Serine (R00945, EC 2.1.2.1). Catalysed by glycine hydroxymethyltransferase: glyA_1 (Asera_48150), glyA_2 (Asera_65770).
2) 5,10-Methylenetetrahydrofolate <=> 5,10-Methenyltetrahydrofolate. 5,10-Methylenetetrahydrofolate + NADP+ <=> 5,10-Methenyltetrahydrofolate + NADPH (R01220, EC 1.5.1.5). Catalysed by methylenetetrahydrofolate dehydrogenase (NADP+) / methenyltetrahydrofolate cyclohydrolase: folD_1 (Asera_22720), folD_2 (Asera_47440).
3) 5,10-Methenyltetrahydrofolate <=> 10-Formyltetrahydrofolate. 5,10-Methenyltetrahydrofolate + H2O <=> 10-Formyltetrahydrofolate + H+ (R01655, EC 3.5.4.9). Catalysed by methylenetetrahydrofolate dehydrogenase (NADP+) / methenyltetrahydrofolate cyclohydrolase: folD_1, folD_2; methenyltetrahydrofolate cyclohydrolase: Asera_47450.
4) 10-Formyltetrahydrofolate <=> Tetrahydrofolate. Reaction R00943. No gene is listed for this step.

[Further reactions]
* 5-Methyltetrahydrofolate <=> Tetrahydrofolate. 5-Methyltetrahydrofolate + L-Homocysteine <=> Tetrahydrofolate + L-Methionine (R00946, EC 2.1.1.13). Catalysed by 5-methyltetrahydrofolate--homocysteine methyltransferase: metH (Asera_43220).
* Tetrahydrofolate <=> 5,10-Methylenetetrahydrofolate. [Protein]-S8-aminomethyldihydrolipoyllysine + Tetrahydrofolate <=> Dihydrolipoylprotein + 5,10-Methylenetetrahydrofolate + Ammonia (R04125, EC 2.1.2.10). Catalysed by glycine cleavage system T protein (aminomethyltransferase): gcvT (Asera_36340).
* 5,10-Methylenetetrahydrofolate <=> Tetrahydrofolate. 5,10-Methylenetetrahydrofolate + dUMP + NADPH + H+ <=> Tetrahydrofolate + dTMP + NADP+ (R06613, EC 2.1.1.148). Catalysed by thymidylate synthase (FAD): thyX (Asera_51000).
* 5,10-Methylenetetrahydrofolate => 5-Methyltetrahydrofolate. 5-Methyltetrahydrofolate + NAD+ <=> 5,10-Methylenetetrahydrofolate + NADH + H+ (R07168, EC 1.5.1.54). Catalysed by methylenetetrahydrofolate reductase (NADH): Asera_50590.
* 5,10-Methenyltetrahydrofolate => Folinic acid. Folinic acid <=> 5,10-Methenyltetrahydrofolate + H2O (R02300, EC 2.1.2.10). Catalysed by glycine cleavage system T protein (aminomethyltransferase): gcvT.
* Folinic acid => 5,10-Methenyltetrahydrofolate. ATP + Folinic acid + H+ <=> ADP + Orthophosphate + 5,10-Methenyltetrahydrofolate (R02301, EC 6.3.3.2). Catalysed by 5-formyltetrahydrofolate cyclo-ligase: Asera_03090.
* 5,10-Methenyltetrahydrofolate => Tetrahydrofolate. 5'-Phosphoribosylglycinamide + 5,10-Methenyltetrahydrofolate + H2O <=> 5'-Phosphoribosyl-N-formylglycinamide + Tetrahydrofolate (R04326, EC 2.1.2.2). Catalysed by phosphoribosylglycinamide formyltransferase 1: purN (Asera_22470).
* 10-Formyltetrahydrofolate <=> Tetrahydrofolate. 10-Formyltetrahydrofolate + 5'-Phosphoribosylglycinamide <=> Tetrahydrofolate + 5'-Phosphoribosyl-N-formylglycinamide (R04325, EC 2.1.2.2). Catalysed by phosphoribosylglycinamide formyltransferase 1: purN.
* 10-Formyltetrahydrofolate <=> Tetrahydrofolate. 10-Formyltetrahydrofolate + 1-(5'-Phosphoribosyl)-5-amino-4-imidazolecarboxamide <=> Tetrahydrofolate + 1-(5'-Phosphoribosyl)-5-formamido-4-imidazolecarboxamide (R04560, EC 2.1.2.3). Catalysed by phosphoribosylaminoimidazolecarboxamide formyltransferase / IMP cyclohydrolase: purH (Asera_22480).

[Other genes on the map]
* gcvP (Asera_46200): glycine dehydrogenase (decarboxylating) [K00281; EC 1.4.4.2]
* pdhD_2 (Asera_17690): dihydrolipoyl dehydrogenase [K00382; EC 1.8.1.4]
* pdhD_3 (Asera_36310): dihydrolipoyl dehydrogenase [K00382; EC 1.8.1.4]
* gcvH (Asera_46250): glycine cleavage system H protein [K02437]

Name of this pathway: One carbon pool by folate - Actinocatenispora sera
KEGG pathway aser00670
Class: Metabolism > Metabolism of cofactors and vitamins

[Modules complete in this genome]
* Cysteine biosynthesis, homocysteine + serine => cysteine (M00338)
* Glycine cleavage system (M00621)
